AGORA2 Enterococcus cecorum DSM 20682: Fatty acid synthesis
Organism: Enterococcus cecorum DSM 20682
106 reactions and 7 genes.

- cis-dec-3-enoyl-[acyl-carrier protein] (n-C10:1) + H+ + Malonyl-[acyl-carrier protein] -> 3-oxo-cis-dodec-5-enoyl-[acyl-carrier protein] + acyl carrier protein + CO2 in the cytosol. 3-oxoacyl-[acyl-carrier-protein] synthase (n-C12:1) (EC 2.3.1.41), no gene assigned.
- H+ + Malonyl-[acyl-carrier protein] + cis-tetradec-7-enoyl-[acyl-carrier protein] (n-C14:1) -> 3-oxo-cis-palm-9-eoyl-[acyl-carrier protein] + acyl carrier protein + CO2 in the cytosol. 3-oxoacyl-[acyl-carrier-protein] synthase (n-C16:1) (EC 2.3.1.41), no gene assigned.
- H+ + cis-hexadec-9-enoyl-[acyl-carrier protein] (n-C16:1) + Malonyl-[acyl-carrier protein] -> 3-oxo-cis-vacc-11-enoyl-[acyl-carrier protein] + acyl carrier protein + CO2 in the cytosol. 3-oxoacyl-[acyl-carrier-protein] synthase (n-C18:1) (EC 2.3.1.41), no gene assigned.
- 2-methylpropionyl-ACP,isobutyryl-ACP + H+ + Malonyl-[acyl-carrier protein] -> 4-methyl-3-oxo-pentanoyl-ACP + acyl carrier protein + CO2 in the cytosol. 2-methylpropionyl-ACPmalonyl-[acyl-carrier-protein] C-acyltransferase (decarboxylating) (EC 2.3.1.41), encoded by g.29600.CDS.2071 and g.29600.CDS.2173. MetaNetX MNXR47568.
- 4-methyl-3-oxo-pentanoyl-ACP + H+ + NADPH <-> 4-methyl-3-hydroxy-pentanoyl-ACP + NADP+ in the cytosol. 4-methyl-3-oxo-pentanoyl-ACPNADP+ oxidoreductase (EC 1.1.1.100), encoded by g.29600.CDS.2295 or g.29600.CDS.1184 or g.29600.CDS.2239. MetaNetX MNXR27684.
- 3-methylbutanoyl-ACP,isovaleryl-ACP + H+ + Malonyl-[acyl-carrier protein] -> 5-methyl-3-oxo-hexanoyl-ACP + acyl carrier protein + CO2 in the cytosol. 3-methylbutanoyl-ACPmalonyl-[acyl-carrier-protein] C-acyltransferase (decarboxylating) (EC 2.3.1.41), encoded by g.29600.CDS.2071 and g.29600.CDS.2173. MetaNetX MNXR47561.
- 5-methyl-3-oxo-hexanoyl-ACP + H+ + NADPH <-> 5-methyl-3-hydroxy-hexanoyl-ACP + NADP+ in the cytosol. 5-methyl-3-oxo-hexanoyl-ACPNADP+ oxidoreductase (EC 1.1.1.100), encoded by g.29600.CDS.2295 or g.29600.CDS.1184 or g.29600.CDS.2239. MetaNetX MNXR27659.
- 5-methyl-3-hydroxy-hexanoyl-ACP -> 5-methyl-trans-hex-2-enoyl-ACP + H2O in the cytosol. 5-methyl-3-hydroxy-hexanoyl-ACP hydro-lyase (EC 4.2.1.59), no gene assigned. MetaNetX MNXR27660.
- 5-methyl-trans-hex-2-enoyl-ACP + H+ + NADH -> 5-methyl-hexanoyl-ACP + NAD+ in the cytosol. 5-methyl-trans-hex-2-enoyl-ACPNAD+ oxidoreductase (A-specific) (EC 1.3.1.9), encoded by g.29600.CDS.2201. MetaNetX MNXR27713.
- 5-methyl-hexanoyl-ACP + H+ + Malonyl-[acyl-carrier protein] -> 7-methyl-3-oxo-octanoyl-ACP + acyl carrier protein + CO2 in the cytosol. 5-methyl-hexanoyl-ACPmalonyl-[acyl-carrier-protein] C-acyltransferase (decarboxylating) (EC 2.3.1.41), encoded by g.29600.CDS.2071 and g.29600.CDS.2173. MetaNetX MNXR47562.
- 7-methyl-3-oxo-octanoyl-ACP + H+ + NADPH <-> 7-methyl-3-hydroxy-octanoyl-ACP + NADP+ in the cytosol. 7-methyl-3-oxo-octanoyl-ACPNADP+ oxidoreductase (EC 1.1.1.100), encoded by g.29600.CDS.2239 or g.29600.CDS.1184 or g.29600.CDS.2295. MetaNetX MNXR27663.
- 7-methyl-3-hydroxy-octanoyl-ACP -> 7-methyl-trans-oct-2-enoyl-ACP + H2O in the cytosol. 7-methyl-3-hydroxy-octanoyl-ACP hydro-lyase (EC 4.2.1.59), no gene assigned. MetaNetX MNXR27664.
- 7-methyl-trans-oct-2-enoyl-ACP + H+ + NADH -> 7-methyl-octanoyl-ACP + NAD+ in the cytosol. 7-methyl-trans-oct-2-enoyl-ACPNAD+ oxidoreductase (A-specific) (EC 1.3.1.9), encoded by g.29600.CDS.2201. MetaNetX MNXR27714.
- 7-methyl-octanoyl-ACP + H+ + Malonyl-[acyl-carrier protein] -> 9-methyl-3-oxo-decanoyl-ACP + acyl carrier protein + CO2 in the cytosol. 7-methyl-octanoyl-ACPmalonyl-[acyl-carrier-protein] C-acyltransferase (decarboxylating) (EC 2.3.1.41), encoded by g.29600.CDS.2071 and g.29600.CDS.2173. MetaNetX MNXR47563.
- 9-methyl-3-oxo-decanoyl-ACP + H+ + NADPH <-> 9-methyl-3-hydroxy-decanoyl-ACP + NADP+ in the cytosol. 9-methyl-3-oxo-decanoyl-ACPNADP+ oxidoreductase (EC 1.1.1.100), encoded by g.29600.CDS.2295 or g.29600.CDS.1184 or g.29600.CDS.2239. MetaNetX MNXR27667.
- 9-methyl-3-hydroxy-decanoyl-ACP -> 9-methyl-trans-dec-2-enoyl-ACP + H2O in the cytosol. 9-methyl-3-hydroxy-decanoyl-ACP hydro-lyase (EC 4.2.1.59), no gene assigned. MetaNetX MNXR27668.
- 9-methyl-trans-dec-2-enoyl-ACP + H+ + NADH -> 9-methyl-decanoyl-ACP + NAD+ in the cytosol. 9-methyl-trans-dec-2-enoyl-ACPNAD+ oxidoreductase (A-specific) (EC 1.3.1.9), encoded by g.29600.CDS.2201. MetaNetX MNXR27715.
- 9-methyl-decanoyl-ACP + H+ + Malonyl-[acyl-carrier protein] -> 11-methyl-3-oxo-dodecanoyl-ACP + acyl carrier protein + CO2 in the cytosol. 9-methyl-decanoyl-ACPmalonyl-[acyl-carrier-protein] C-acyltransferase (decarboxylating) (EC 2.3.1.41), encoded by g.29600.CDS.2071 and g.29600.CDS.2173. MetaNetX MNXR47564.
- 11-methyl-3-oxo-dodecanoyl-ACP + H+ + NADPH <-> 11-methyl-3-hydroxy-dodecanoyl-ACP + NADP+ in the cytosol. 11-methyl-3-oxo-dodecanoyl-ACPNADP+ oxidoreductase (EC 1.1.1.100), encoded by g.29600.CDS.1184 or g.29600.CDS.2239 or g.29600.CDS.2295. MetaNetX MNXR27671.
- 11-methyl-3-hydroxy-dodecanoyl-ACP -> 11-methyl-trans-dodec-2-enoyl-ACP + H2O in the cytosol. 11-methyl-3-hydroxy-dodecanoyl-ACP hydro-lyase (EC 4.2.1.59), no gene assigned. MetaNetX MNXR27672.
- 11-methyl-trans-dodec-2-enoyl-ACP + H+ + NADH -> 11-methyl-dodecanoyl-ACP + NAD+ in the cytosol. 11-methyl-trans-dodec-2-enoyl-ACPNAD+ oxidoreductase (A-specific) (EC 1.3.1.9), encoded by g.29600.CDS.2201. MetaNetX MNXR27716.
- 11-methyl-dodecanoyl-ACP + H+ + Malonyl-[acyl-carrier protein] -> 13-methyl-3-oxo-tetra-decanoyl-ACP + acyl carrier protein + CO2 in the cytosol. 11-methyl-dodecanoyl-ACPmalonyl-[acyl-carrier-protein] C-acyltransferase (decarboxylating) (EC 2.3.1.41), encoded by g.29600.CDS.2071 and g.29600.CDS.2173. MetaNetX MNXR47565.
- 13-methyl-3-oxo-tetra-decanoyl-ACP + H+ + NADPH <-> 13-methyl-3-hydroxy-tetra-decanoyl-ACP + NADP+ in the cytosol. 13-methyl-3-oxo-tetra-decanoyl-ACPNADP+ oxidoreductase (EC 1.1.1.100), encoded by g.29600.CDS.2295 or g.29600.CDS.2239 or g.29600.CDS.1184. MetaNetX MNXR27675.
- 13-methyl-3-hydroxy-tetra-decanoyl-ACP -> 13-methyl-trans-tetra-dec-2-enoyl-ACP + H2O in the cytosol. 13-methyl-3-hydroxy-tetra-decanoyl-ACP hydro-lyase (EC 4.2.1.59), no gene assigned. MetaNetX MNXR27676.
- 13-methyl-trans-tetra-dec-2-enoyl-ACP + H+ + NADH -> 13-methyl-tetra-decanoyl-ACP + NAD+ in the cytosol. 13-methyl-trans-tetra-dec-2-enoyl-ACPNAD+ oxidoreductase (A-specific) (EC 1.3.1.9), encoded by g.29600.CDS.2201. MetaNetX MNXR27717.
- 13-methyl-tetra-decanoyl-ACP + H+ + Malonyl-[acyl-carrier protein] -> 15-methyl-3-oxo-hexa-decanoyl-ACP + acyl carrier protein + CO2 in the cytosol. 13-methyl-tetra-decanoyl-ACPmalonyl-[acyl-carrier-protein] C-acyltransferase (decarboxylating) (EC 2.3.1.41), encoded by g.29600.CDS.2173 and g.29600.CDS.2071. MetaNetX MNXR47566.
- 15-methyl-3-oxo-hexa-decanoyl-ACP + H+ + NADPH <-> 15-methyl-3-hydroxy-hexa-decanoyl-ACP + NADP+ in the cytosol. 15-methyl-3-oxo-hexa-decanoyl-ACPNADP+ oxidoreductase (EC 1.1.1.100), encoded by g.29600.CDS.2295 or g.29600.CDS.1184 or g.29600.CDS.2239. MetaNetX MNXR27679.
- 15-methyl-3-hydroxy-hexa-decanoyl-ACP -> 15-methyl-trans-hexa-dec-2-enoyl-ACP + H2O in the cytosol. 15-methyl-3-hydroxy-hexa-decanoyl-ACP hydro-lyase (EC 4.2.1.59), no gene assigned. MetaNetX MNXR27680.
- 15-methyl-trans-hexa-dec-2-enoyl-ACP + H+ + NADH -> 15-methyl-hexa-decanoyl-ACP + NAD+ in the cytosol. 15-methyl-trans-hexa-dec-2-enoyl-ACPNAD+ oxidoreductase (A-specific) (EC 1.3.1.9), encoded by g.29600.CDS.2201. MetaNetX MNXR27718.
- 2-methylbutanoyl-ACP,2-methylbutyryl-ACP + H+ + Malonyl-[acyl-carrier protein] -> 4-methyl-3-oxo-hexanoyl-ACP + acyl carrier protein + CO2 in the cytosol. 4-methyl-3-oxo-hexanoyl-ACPmalonyl-[acyl-carrier-protein] C-acyltransferase (decarboxylating) (EC 2.3.1.41), encoded by g.29600.CDS.2071 and g.29600.CDS.2173. MetaNetX MNXR47554.
- 4-methyl-3-oxo-hexanoyl-ACP + H+ + NADPH <-> 4-methyl-3-hydroxy-hexanoyl-ACP + NADP+ in the cytosol. 4-methyl-3-oxo-hexanoyl-ACPNADP+ oxidoreductase (EC 1.1.1.100), encoded by g.29600.CDS.2239 or g.29600.CDS.1184 or g.29600.CDS.2295. MetaNetX MNXR27634.
- 4-methyl-3-hydroxy-hexanoyl-ACP -> 4-methyl-trans-hex-2-enoyl-ACP + H2O in the cytosol. 4-methyl-3-hydroxy-hexanoyl-ACP hydro-lyase (EC 4.2.1.59), no gene assigned. MetaNetX MNXR27635.
- 4-methyl-trans-hex-2-enoyl-ACP + H+ + NADH -> 4-methyl-hexanoyl-ACP + NAD+ in the cytosol. 4-methyl-trans-hex-2-enoyl-ACPNAD+ oxidoreductase (A-specific) (EC 1.3.1.9), encoded by g.29600.CDS.2201. MetaNetX MNXR27707.
- 4-methyl-hexanoyl-ACP + H+ + Malonyl-[acyl-carrier protein] -> 6-methyl-3-oxo-octanoyl-ACP + acyl carrier protein + CO2 in the cytosol. 4-methyl-hexanoyl-ACPmalonyl-[acyl-carrier-protein] C-acyltransferase (decarboxylating) (EC 2.3.1.41), encoded by g.29600.CDS.2173 and g.29600.CDS.2071. MetaNetX MNXR47555.
- 6-methyl-3-oxo-octanoyl-ACP + H+ + NADPH <-> 6-methyl-3-hydroxy-octanoyl-ACP + NADP+ in the cytosol. 6-methyl-3-oxo-octanoyl-ACPNADP+ oxidoreductase (EC 1.1.1.100), encoded by g.29600.CDS.2295 or g.29600.CDS.2239 or g.29600.CDS.1184. MetaNetX MNXR27638.
- 6-methyl-3-hydroxy-octanoyl-ACP -> 6-methyl-trans-oct-2-enoyl-ACP + H2O in the cytosol. 6-methyl-3-hydroxy-octanoyl-ACP hydro-lyase (EC 4.2.1.59), no gene assigned. MetaNetX MNXR27639.
- 6-methyl-trans-oct-2-enoyl-ACP + H+ + NADH -> 6-methyl-octanoyl-ACP + NAD+ in the cytosol. 6-methyl-trans-oct-2-enoyl-ACPNAD+ oxidoreductase (A-specific) (EC 1.3.1.9), encoded by g.29600.CDS.2201. MetaNetX MNXR27708.
- 6-methyl-octanoyl-ACP + H+ + Malonyl-[acyl-carrier protein] -> 8-methyl-3-oxo-decanoyl-ACP + acyl carrier protein + CO2 in the cytosol. 6-methyl-octanoyl-ACPmalonyl-[acyl-carrier-protein] C-acyltransferase (decarboxylating) (EC 2.3.1.41), encoded by g.29600.CDS.2173 and g.29600.CDS.2071. MetaNetX MNXR47556.
- 8-methyl-3-oxo-decanoyl-ACP + H+ + NADPH <-> 8-methyl-3-hydroxy-decanoyl-ACP + NADP+ in the cytosol. 8-methyl-3-oxo-decanoyl-ACPNADP+ oxidoreductase (EC 1.1.1.100), encoded by g.29600.CDS.2295 or g.29600.CDS.1184 or g.29600.CDS.2239. MetaNetX MNXR27642.
- 8-methyl-3-hydroxy-decanoyl-ACP -> 8-methyl-trans-dec-2-enoyl-ACP + H2O in the cytosol. 8-methyl-3-hydroxy-decanoyl-ACP hydro-lyase (EC 4.2.1.59), no gene assigned. MetaNetX MNXR27643.
- 8-methyl-trans-dec-2-enoyl-ACP + H+ + NADH -> 8-methyl-decanoyl-ACP + NAD+ in the cytosol. 8-methyl-trans-dec-2-enoyl-ACPNAD+ oxidoreductase (A-specific) (EC 1.3.1.9), encoded by g.29600.CDS.2201. MetaNetX MNXR27709.
- 8-methyl-decanoyl-ACP + H+ + Malonyl-[acyl-carrier protein] -> 10-methyl-3-oxo-dodecanoyl-ACP + acyl carrier protein + CO2 in the cytosol. 8-methyl-decanoyl-ACPmalonyl-[acyl-carrier-protein] C-acyltransferase (decarboxylating) (EC 2.3.1.41), encoded by g.29600.CDS.2173 and g.29600.CDS.2071. MetaNetX MNXR47557.
- 10-methyl-3-oxo-dodecanoyl-ACP + H+ + NADPH <-> 10-methyl-3-hydroxy-dodecanoyl-ACP + NADP+ in the cytosol. 10-methyl-3-oxo-dodecanoyl-ACPNADP+ oxidoreductase (EC 1.1.1.100), encoded by g.29600.CDS.2295 or g.29600.CDS.1184 or g.29600.CDS.2239. MetaNetX MNXR27646.
- 10-methyl-3-hydroxy-dodecanoyl-ACP -> 10-methyl-trans-dodec-2-enoyl-ACP + H2O in the cytosol. 10-methyl-3-hydroxy-dodecanoyl-ACP hydro-lyase (EC 4.2.1.59), no gene assigned. MetaNetX MNXR27647.
- 10-methyl-trans-dodec-2-enoyl-ACP + H+ + NADH -> 10-methyl-dodecanoyl-ACP + NAD+ in the cytosol. 10-methyl-trans-dodec-2-enoyl-ACPNAD+ oxidoreductase (A-specific) (EC 1.3.1.9), encoded by g.29600.CDS.2201. MetaNetX MNXR27710.
- 10-methyl-dodecanoyl-ACP + H+ + Malonyl-[acyl-carrier protein] -> 12-methyl-3-oxo-tetra-decanoyl-ACP + acyl carrier protein + CO2 in the cytosol. 10-methyl-dodecanoyl-ACPmalonyl-[acyl-carrier-protein] C-acyltransferase (decarboxylating) (EC 2.3.1.41), encoded by g.29600.CDS.2071 and g.29600.CDS.2173. MetaNetX MNXR47558.
- 12-methyl-3-oxo-tetra-decanoyl-ACP + H+ + NADPH <-> 12-methyl-3-hydroxy-tetra-decanoyl-ACP + NADP+ in the cytosol. 12-methyl-3-oxo-tetra-decanoyl-ACPNADP+ oxidoreductase (EC 1.1.1.100), encoded by g.29600.CDS.2295 or g.29600.CDS.2239 or g.29600.CDS.1184. MetaNetX MNXR27650.
- 12-methyl-3-hydroxy-tetra-decanoyl-ACP -> 12-methyl-trans-tetra-dec-2-enoyl-ACP + H2O in the cytosol. 12-methyl-3-hydroxy-tetra-decanoyl-ACP hydro-lyase (EC 4.2.1.59), no gene assigned. MetaNetX MNXR27651.
- 12-methyl-trans-tetra-dec-2-enoyl-ACP + H+ + NADH -> 12-methyl-tetra-decanoyl-ACP + NAD+ in the cytosol. 12-methyl-trans-tetra-dec-2-enoyl-ACPNAD+ oxidoreductase (A-specific) (EC 1.3.1.9), encoded by g.29600.CDS.2201. MetaNetX MNXR27711.
- 12-methyl-tetra-decanoyl-ACP + H+ + Malonyl-[acyl-carrier protein] -> 14-methyl-3-oxo-hexa-decanoyl-ACP + acyl carrier protein + CO2 in the cytosol. 12-methyl-tetra-decanoyl-ACPmalonyl-[acyl-carrier-protein] C-acyltransferase (decarboxylating) (EC 2.3.1.41), encoded by g.29600.CDS.2173 and g.29600.CDS.2071. MetaNetX MNXR47559.
- 14-methyl-3-oxo-hexa-decanoyl-ACP + H+ + NADPH <-> 14-methyl-3-hydroxy-hexa-decanoyl-ACP + NADP+ in the cytosol. 14-methyl-3-oxo-hexa-decanoyl-ACPNADP+ oxidoreductase (EC 1.1.1.100), encoded by g.29600.CDS.2295 or g.29600.CDS.1184 or g.29600.CDS.2239. MetaNetX MNXR27654.
- 14-methyl-3-hydroxy-hexa-decanoyl-ACP -> 14-methyl-trans-hexa-dec-2-enoyl-ACP + H2O in the cytosol. 14-methyl-3-hydroxy-hexa-decanoyl-ACP hydro-lyase (EC 4.2.1.59), no gene assigned. MetaNetX MNXR27655.
- 14-methyl-trans-hexa-dec-2-enoyl-ACP + H+ + NADH -> 14-methyl-hexa-decanoyl-ACP + NAD+ in the cytosol. 14-methyl-trans-hexa-dec-2-enoyl-ACPNAD+ oxidoreductase (A-specific) (EC 1.3.1.9), encoded by g.29600.CDS.2201. MetaNetX MNXR27712.
- H+ + NADH + trans-Dec-2-enoyl-[acyl-carrier protein] -> Decanoyl-ACP (n-C10:0ACP) + NAD+ in the cytosol. enoyl-[acyl-carrier-protein] reductase (NADH) (n-C10:0) (EC 1.3.1.9), encoded by g.29600.CDS.2201. MetaNetX MNXR68768.
- Decanoyl-ACP (n-C10:0ACP) + H+ + Malonyl-[acyl-carrier protein] -> 3-Oxododecanoyl-[acyl-carrier protein] + acyl carrier protein + CO2 in the cytosol. 3-oxoacyl-[acyl-carrier-protein] synthase (n-C12:0) (EC 2.3.1.41), encoded by g.29600.CDS.2173 and g.29600.CDS.2071. MetaNetX MNXR81381.
- 3-Oxododecanoyl-[acyl-carrier protein] + H+ + NADPH <-> (R)-3-Hydroxydodecanoyl-[acyl-carrier protein] + NADP+ in the cytosol. 3-oxoacyl-[acyl-carrier-protein] reductase (n-C12:0) (EC 1.1.1.100), encoded by g.29600.CDS.2239 or g.29600.CDS.1184 or g.29600.CDS.2295. MetaNetX MNXR68184.
- 10-methyl-trans-undec-2-enoyl-ACP + H+ + NADH -> 10-methyl-undecanoyl-ACP + NAD+ in the cytosol. 10-methyl-trans-undec-2-enoyl-ACPNAD+ oxidoreductase (A-specific) (EC 1.3.1.9), encoded by g.29600.CDS.2201. MetaNetX MNXR27722.
- 10-methyl-undecanoyl-ACP + H+ + Malonyl-[acyl-carrier protein] -> 12-methyl-3-oxo-tridecanoyl-ACP + acyl carrier protein + CO2 in the cytosol. 10-methyl-undecanoyl-ACPmalonyl-[acyl-carrier-protein] C-acyltransferase (decarboxylating) (EC 2.3.1.41), encoded by g.29600.CDS.2071 and g.29600.CDS.2173. MetaNetX MNXR47572.
- 12-methyl-3-oxo-tridecanoyl-ACP + H+ + NADPH <-> 12-methyl-3-hydroxy-tridecanoyl-ACP + NADP+ in the cytosol. 12-methyl-3-oxo-tridecanoyl-ACPNADP+ oxidoreductase (EC 1.1.1.100), encoded by g.29600.CDS.1184 or g.29600.CDS.2239 or g.29600.CDS.2295. MetaNetX MNXR27700.
- H+ + NADH + trans-Dodec-2-enoyl-[acyl-carrier protein] -> Dodecanoyl-ACP (n-C12:0ACP) + NAD+ in the cytosol. enoyl-[acyl-carrier-protein] reductase (NADH) (n-C12:0) (EC 1.3.1.9), encoded by g.29600.CDS.2201. MetaNetX MNXR68770.
- Dodecanoyl-ACP (n-C12:0ACP) + H+ + Malonyl-[acyl-carrier protein] -> 3-Oxotetradecanoyl-[acyl-carrier protein] + acyl carrier protein + CO2 in the cytosol. 3-oxoacyl-[acyl-carrier-protein] synthase (n-C14:0) (EC 2.3.1.41), encoded by g.29600.CDS.2173 and g.29600.CDS.2071. MetaNetX MNXR81382.
- 3-Oxotetradecanoyl-[acyl-carrier protein] + H+ + NADPH <-> (R)-3-Hydroxytetradecanoyl-[acyl-carrier protein] + NADP+ in the cytosol. 3-oxoacyl-[acyl-carrier-protein] reductase (n-C14:0) (EC 1.1.1.100), encoded by g.29600.CDS.1184 or g.29600.CDS.2239 or g.29600.CDS.2295. MetaNetX MNXR68185.
- H+ + NADH + trans-3-cis-5-dodecenoyl-[acyl-carrier protein] -> cis-dodec-5-enoyl-[acyl-carrier protein] (n-C12:1) + NAD+ in the cytosol. enoyl-[acyl-carrier-protein] reductase (NADH) (n-C12:1) (EC 1.3.1.9), no gene assigned.
- cis-dodec-5-enoyl-[acyl-carrier protein] (n-C12:1) + H+ + Malonyl-[acyl-carrier protein] -> 3-oxo-cis-myristol-7-eoyl-[acyl-carrier protein] + acyl carrier protein + CO2 in the cytosol. 3-oxoacyl-[acyl-carrier-protein] synthase (n-C14:1) (EC 2.3.1.41), no gene assigned.
- 12-methyl-trans-tridec-2-enoyl-ACP + H+ + NADH -> 12-methyl-tridecanoyl-ACP + NAD+ in the cytosol. 12-methyl-trans-tridec-2-enoyl-ACPNAD+ oxidoreductase (A-specific) (EC 1.3.1.9), encoded by g.29600.CDS.2201. MetaNetX MNXR27723.
- 12-methyl-tridecanoyl-ACP + H+ + Malonyl-[acyl-carrier protein] -> 14-methyl-3-oxo-pentadecanoyl-ACP + acyl carrier protein + CO2 in the cytosol. 12-methyl-tridecanoyl-ACPmalonyl-[acyl-carrier-protein] C-acyltransferase (decarboxylating) (EC 2.3.1.41), encoded by g.29600.CDS.2173 and g.29600.CDS.2071. MetaNetX MNXR47573.
- 14-methyl-3-oxo-pentadecanoyl-ACP + H+ + NADPH <-> 14-methyl-3-hydroxy-pentadecanoyl-ACP + NADP+ in the cytosol. 14-methyl-3-oxo-pentadecanoyl-ACPNADP+ oxidoreductase (EC 1.1.1.100), encoded by g.29600.CDS.1184 or g.29600.CDS.2239 or g.29600.CDS.2295. MetaNetX MNXR27704.
- H+ + NADH + trans-Tetradec-2-enoyl-[acyl-carrier protein] -> Myristoyl-ACP (n-C14:0ACP) + NAD+ in the cytosol. enoyl-[acyl-carrier-protein] reductase (NADH) (n-C14:0) (EC 1.3.1.9), encoded by g.29600.CDS.2201. MetaNetX MNXR68773.
- H+ + Malonyl-[acyl-carrier protein] + Myristoyl-ACP (n-C14:0ACP) -> 3-Oxohexadecanoyl-[acyl-carrier protein] + acyl carrier protein + CO2 in the cytosol. 3-oxoacyl-[acyl-carrier-protein] synthase (n-C16:0) (EC 2.3.1.41), encoded by g.29600.CDS.2071 and g.29600.CDS.2173. MetaNetX MNXR81383.
- 3-Oxohexadecanoyl-[acyl-carrier protein] + H+ + NADPH <-> R-3-hydroxypalmitoyl-[acyl-carrier protein] + NADP+ in the cytosol. 3-oxoacyl-[acyl-carrier-protein] reductase (n-C16:0) (EC 1.1.1.100), encoded by g.29600.CDS.2295 or g.29600.CDS.1184 or g.29600.CDS.2239. MetaNetX MNXR68186.
- 14-methyl-trans-pentadec-2-enoyl-ACP + H+ + NADH -> 14-methyl-pentadecanoyl-ACP + NAD+ in the cytosol. 14-methyl-trans-pentadec-2-enoyl-ACPNAD+ oxidoreductase (A-specific) (EC 1.3.1.9), encoded by g.29600.CDS.2201. MetaNetX MNXR27724.
- H+ + NADH + trans-Hexadec-2-enoyl-[acyl-carrier protein] -> NAD+ + Palmitoyl-ACP (n-C16:0ACP) in the cytosol. enoyl-[acyl-carrier-protein] reductase (NADH) (n-C16:0) (EC 1.3.1.9), encoded by g.29600.CDS.2201. MetaNetX MNXR74372.
- H+ + Malonyl-[acyl-carrier protein] + Palmitoyl-ACP (n-C16:0ACP) -> 3-Oxooctadecanoyl-[acyl-carrier protein] + acyl carrier protein + CO2 in the cytosol. 3-oxoacyl-[acyl-carrier-protein] synthase (n-C18:0) (EC 2.3.1.41), encoded by g.29600.CDS.2173 and g.29600.CDS.2071. MetaNetX MNXR79893.
- 3-Oxooctadecanoyl-[acyl-carrier protein] + H+ + NADPH <-> (R)-3-Hydroxyoctadecanoyl-[acyl-carrier protein] + NADP+ in the cytosol. 3-oxoacyl-[acyl-carrier-protein] reductase (n-C18:0) (EC 1.1.1.100), encoded by g.29600.CDS.2239 or g.29600.CDS.1184 or g.29600.CDS.2295. MetaNetX MNXR27735.
- H+ + NADH + trans-octadec-2-enoyl-[acyl-carrier protein] -> NAD+ + Octadecanoyl-ACP (n-C18:0ACP) in the cytosol. enoyl-[acyl-carrier-protein] reductase (NADH) (n-C18:0) (EC 1.3.1.9), encoded by g.29600.CDS.2201. MetaNetX MNXR27738.
- But-2-enoyl-[acyl-carrier protein] + H+ + NADH -> Butyryl-ACP (n-C4:0ACP) + NAD+ in the cytosol. enoyl-[acyl-carrier-protein] reductase (NADH) (n-C4:0) (EC 1.3.1.9), encoded by g.29600.CDS.2201.
- Butyryl-ACP (n-C4:0ACP) + H+ + Malonyl-[acyl-carrier protein] -> 3-Oxohexanoyl-[acyl-carrier protein] + acyl carrier protein + CO2 in the cytosol. 3-oxoacyl-[acyl-carrier-protein] synthase (n-C6:0) (EC 2.3.1.41), encoded by g.29600.CDS.2071 and g.29600.CDS.2173. MetaNetX MNXR81385.
- 3-Oxohexanoyl-[acyl-carrier protein] + H+ + NADPH <-> (R)-3-Hydroxyhexanoyl-[acyl-carrier protein] + NADP+ in the cytosol. 3-oxoacyl-[acyl-carrier-protein] reductase (n-C6:0) (EC 1.1.1.100), encoded by g.29600.CDS.2239 or g.29600.CDS.1184 or g.29600.CDS.2295. MetaNetX MNXR68190.
- 4-methyl-trans-pent-2-enoyl-ACP + H+ + NADH -> 4-methyl-pentanoyl-ACP + NAD+ in the cytosol. 4-methyl-trans-pent-2-enoyl-ACPNAD+ oxidoreductase (A-specific) (EC 1.3.1.9), encoded by g.29600.CDS.2201. MetaNetX MNXR27719.
- 4-methyl-pentanoyl-ACP + H+ + Malonyl-[acyl-carrier protein] -> 6-methyl-3-oxo-heptanoyl-ACP + acyl carrier protein + CO2 in the cytosol. 4-methyl-pentanoyl-ACPmalonyl-[acyl-carrier-protein] C-acyltransferase (decarboxylating) (EC 2.3.1.41), encoded by g.29600.CDS.2071 and g.29600.CDS.2173. MetaNetX MNXR47569.
- 6-methyl-3-oxo-heptanoyl-ACP + H+ + NADPH <-> 6-methyl-3-hydroxy-heptanoyl-ACP + NADP+ in the cytosol. 6-methyl-3-oxo-heptanoyl-ACPNADP+ oxidoreductase (EC 1.1.1.100), encoded by g.29600.CDS.2239 or g.29600.CDS.1184 or g.29600.CDS.2295. MetaNetX MNXR27688.
- H+ + NADH + trans-Hex-2-enoyl-[acyl-carrier protein] -> Hexanoyl-ACP (n-C6:0ACP) + NAD+ in the cytosol. enoyl-[acyl-carrier-protein] reductase (NADH) (n-C6:0) (EC 1.3.1.9), encoded by g.29600.CDS.2201. MetaNetX MNXR68780.
- H+ + Hexanoyl-ACP (n-C6:0ACP) + Malonyl-[acyl-carrier protein] -> 3-Oxooctanoyl-[acyl-carrier protein] + acyl carrier protein + CO2 in the cytosol. 3-oxoacyl-[acyl-carrier-protein] synthase (n-C8:0) (EC 2.3.1.41), encoded by g.29600.CDS.2173 and g.29600.CDS.2071. MetaNetX MNXR81386.
- 3-Oxooctanoyl-[acyl-carrier protein] + H+ + NADPH <-> (R)-3-Hydroxyoctanoyl-[acyl-carrier protein] + NADP+ in the cytosol. 3-oxoacyl-[acyl-carrier-protein] reductase (n-C8:0) (EC 1.1.1.100), encoded by g.29600.CDS.1184 or g.29600.CDS.2239 or g.29600.CDS.2295. MetaNetX MNXR68191.
- 6-methyl-trans-hept-2-enoyl-ACP + H+ + NADH -> 6-methyl-heptanoyl-ACP + NAD+ in the cytosol. 6-methyl-trans-hept-2-enoyl-ACPNAD+ oxidoreductase (A-specific) (EC 1.3.1.9), encoded by g.29600.CDS.2201. MetaNetX MNXR27720.
- 6-methyl-heptanoyl-ACP + H+ + Malonyl-[acyl-carrier protein] -> 8-methyl-3-oxo-nonanoyl-ACP + acyl carrier protein + CO2 in the cytosol. 6-methyl-heptanoyl-ACPmalonyl-[acyl-carrier-protein] C-acyltransferase (decarboxylating) (EC 2.3.1.41), encoded by g.29600.CDS.2173 and g.29600.CDS.2071. MetaNetX MNXR47570.
- 8-methyl-3-oxo-nonanoyl-ACP + H+ + NADPH <-> 8-methyl-3-hydroxy-nonanoyl-ACP + NADP+ in the cytosol. 8-methyl-3-oxo-nonanoyl-ACPNADP+ oxidoreductase (EC 1.1.1.100), encoded by g.29600.CDS.2295 or g.29600.CDS.2239 or g.29600.CDS.1184. MetaNetX MNXR27692.
- H+ + NADH + trans-Oct-2-enoyl-[acyl-carrier protein] -> NAD+ + Octanoyl-ACP (n-C8:0ACP) in the cytosol. enoyl-[acyl-carrier-protein] reductase (NADH) (n-C8:0) (EC 1.3.1.9), encoded by g.29600.CDS.2201. MetaNetX MNXR68782.
- H+ + Malonyl-[acyl-carrier protein] + Octanoyl-ACP (n-C8:0ACP) -> 3-Oxodecanoyl-[acyl-carrier protein] + acyl carrier protein + CO2 in the cytosol. 3-oxoacyl-[acyl-carrier-protein] synthase (n-C10:0) (EC 2.3.1.41), encoded by g.29600.CDS.2173 and g.29600.CDS.2071. MetaNetX MNXR81380.
- 3-Oxodecanoyl-[acyl-carrier protein] + H+ + NADPH <-> (R)-3-Hydroxydecanoyl-[acyl-carrier protein] + NADP+ in the cytosol. 3-oxoacyl-[acyl-carrier-protein] reductase (n-C10:0) (EC 1.1.1.100), encoded by g.29600.CDS.1184 or g.29600.CDS.2239 or g.29600.CDS.2295. MetaNetX MNXR68183.
- 8-methyl-trans-non-2-enoyl-ACP + H+ + NADH -> 8-methyl-nonanoyl-ACP + NAD+ in the cytosol. 8-methyl-trans-non-2-enoyl-ACPNAD+ oxidoreductase (A-specific) (EC 1.3.1.9), encoded by g.29600.CDS.2201. MetaNetX MNXR27721.
- 8-methyl-nonanoyl-ACP + H+ + Malonyl-[acyl-carrier protein] -> 10-methyl-3-oxo-undecanoyl-ACP + acyl carrier protein + CO2 in the cytosol. 8-methyl-nonanoyl-ACPmalonyl-[acyl-carrier-protein] C-acyltransferase (decarboxylating) (EC 2.3.1.41), encoded by g.29600.CDS.2071 and g.29600.CDS.2173. MetaNetX MNXR47571.
- 10-methyl-3-oxo-undecanoyl-ACP + H+ + NADPH <-> 10-methyl-3-hydroxy-undecanoyl-ACP + NADP+ in the cytosol. 10-methyl-3-oxo-undecanoyl-ACPNADP+ oxidoreductase (EC 1.1.1.100), encoded by g.29600.CDS.2295 or g.29600.CDS.2239 or g.29600.CDS.1184. MetaNetX MNXR27696.
- ATP + CoA + tetradecanoate (n-C14:0) <-> AMP + Diphosphate + Tetradecanoyl-CoA (n-C14:0CoA) in the cytosol. fatty-acid--CoA ligase (tetradecanoate), encoded by g.29600.CDS.242. MetaNetX MNXR99145.
- ATP + CoA + Hexadecanoate (n-C16:0) -> AMP + Palmitoyl-CoA (n-C16:0CoA) + Diphosphate in the cytosol. C160 Fatty Acid Activation (EC 6.2.1.3), encoded by g.29600.CDS.242.
- ATP + CoA + Hexadecenoate (n-C16:1) <-> AMP + Hexadecenoyl-CoA (n-C16:1CoA) + Diphosphate in the cytosol. Fatty-Acid- Coenzyme A Ligase (Hexadecenoate), encoded by g.29600.CDS.242. MetaNetX MNXR99156.
- ATP + CoA + octadecanoate (n-C18:0) -> AMP + Diphosphate + Stearoyl-CoA (n-C18:0CoA) in the cytosol. C180 Fatty Acid Activation (EC 6.2.1.3), encoded by g.29600.CDS.242.
- ATP + CoA + octadecenoate (n-C18:1) -> AMP + Octadecenoyl-CoA (n-C18:1CoA) + Diphosphate in the cytosol. C181 Fatty Acid Activation (EC 6.2.1.3), encoded by g.29600.CDS.242.
- ATP + CoA + Fatty acid (Anteiso-C15:0) <-> fa4coa,Anteiso-C15:0 CoA Anteisopentadecanoyl-CoA + AMP + Diphosphate in the cytosol. fatty-acid--CoA ligase (ANTEISO15) (EC 6.2.1.3), encoded by g.29600.CDS.242. MetaNetX MNXR27602.
- ATP + CoA + Fatty acid (Anteiso-C17:0) <-> fa12coa,Anteiso-C17:0 CoA Anteisoheptadecanoyl-CoA + AMP + Diphosphate in the cytosol. fatty-acid--CoA ligase (ANTEISO17) (EC 6.2.1.3), encoded by g.29600.CDS.242. MetaNetX MNXR27605.
- ATP + CoA + Fatty acid (Iso-C14:0) <-> AMP + fa1coa,Iso-C14:0 CoA Isotetradecanoyl-CoA + Diphosphate in the cytosol. fatty-acid--CoA ligase (ISO14) (EC 6.2.1.3), encoded by g.29600.CDS.242. MetaNetX MNXR27601.
- ATP + CoA + Fatty acid (Iso-C15:0) <-> AMP + fa3coa,Iso-C15:0 CoA Isopentadecanoyl-CoA + Diphosphate in the cytosol. fatty-acid--CoA ligase (ISO15) (EC 6.2.1.3), encoded by g.29600.CDS.242. MetaNetX MNXR27603.
- ATP + CoA + Fatty acid (iso-C16:0) <-> AMP + fa6coa,Iso-C16:0 CoA Isohexadecanoyl-CoA + Diphosphate in the cytosol. fatty-acid--CoA ligase (ISO16) (EC 6.2.1.3), encoded by g.29600.CDS.242. MetaNetX MNXR27604.
- ATP + CoA + Fatty acid (Iso-C17:0) <-> AMP + fa11coa, Iso-C17:0 CoA Isoheptadecanoyl-CoA + Diphosphate in the cytosol. fatty-acid--CoA ligase (ISO17) (EC 6.2.1.3), encoded by g.29600.CDS.242. MetaNetX MNXR27606.
- Acetyl-ACP + H+ + Malonyl-[acyl-carrier protein] -> acyl carrier protein + Acetoacetyl-ACP + CO2 in the cytosol. beta-ketoacyl-ACP synthase (EC 2.3.1.41), encoded by g.29600.CDS.2071 and g.29600.CDS.2173. MetaNetX MNXR83172.
- Acetoacetyl-ACP + H+ + NADPH <-> (3R)-3-Hydroxyacyl-[acyl-carrier protein] + NADP+ in the cytosol. 3-oxoacyl-[acyl-carrier-protein] reductase (n-C4:0) (EC 1.1.1.100), encoded by g.29600.CDS.2239 or g.29600.CDS.1184 or g.29600.CDS.2295. MetaNetX MNXR74285.

Genes: g.29600.CDS.1184, g.29600.CDS.2239, g.29600.CDS.2295, g.29600.CDS.2173, g.29600.CDS.2071, g.29600.CDS.2201, g.29600.CDS.242